Organism: Humulus lupulus var. lupulus

Inferred computationally, by protein orthology, from the curated rice pathway; names of forms and residue numbers follow that pathway's proteins.

Steps (the source gives no order):

1. Transcription of DWARF 14 (D14)
Outputs: HUMLU_pri_002021F.g11.t1
Takes place in: nucleoplasm

2. Expression of OsTB1
Outputs: HUMLU_pri_003697F.g1.t1
Takes place in: nucleoplasm
Positive regulators: Homologues of IPA1 (SPL14)
Where:
  Homologues of IPA1 (SPL14) = any of HUMLU_pri_000702F.g14.t1, HUMLU_pri_000636F.g16.t1, HUMLU_pri_004566F.g10.t1, HUMLU_pri_001051F.g19.t1, HUMLU_pri_000896F.g2.t1, HUMLU_pri_001731F.g8.t1, HUMLU_pri_001733F.g17.t1, HUMLU_pri_001925F.g6.t1, HUMLU_pri_005474F.g4.t1, HUMLU_pri_000079F.g32.t2, HUMLU_pri_000014F.g2.t1, HUMLU_pri_002088F.g1.t1, HUMLU_pri_000079F.g33.t1, HUMLU_pri_001800F.g7.t1, HUMLU_pri_001063F.g29.t2, HUMLU_pri_000420F.g14.t1, HUMLU_pri_001800F.g8.t1, HUMLU_pri_000050F.g62.t1, HUMLU_pri_000488F.g16.t1
Follows, from another pathway: Strigolactone signaling

Members (21): HUMLU_pri_000014F.g2.t1, HUMLU_pri_000050F.g62.t1, HUMLU_pri_000079F.g32.t2, HUMLU_pri_000079F.g33.t1, HUMLU_pri_000420F.g14.t1, HUMLU_pri_000488F.g16.t1, HUMLU_pri_000636F.g16.t1, HUMLU_pri_000702F.g14.t1, HUMLU_pri_000896F.g2.t1, HUMLU_pri_001051F.g19.t1, HUMLU_pri_001063F.g29.t2, HUMLU_pri_001731F.g8.t1, HUMLU_pri_001733F.g17.t1, HUMLU_pri_001800F.g7.t1, HUMLU_pri_001800F.g8.t1, HUMLU_pri_001925F.g6.t1, HUMLU_pri_002021F.g11.t1, HUMLU_pri_002088F.g1.t1, HUMLU_pri_003697F.g1.t1, HUMLU_pri_004566F.g10.t1, HUMLU_pri_005474F.g4.t1

These steps make up the pathway: Strigolactone-mediated axillary bud dormancy and suppression of tillering
Plant Reactome R-HLP-9924511; GO: gravitropism (GO:0009630)

Part of: Shoot gravitropism: development, growth, and architecture of shoot in response to gravity